Organism: Chenopodium quinoa
Source: MapMan bin assignment (PLAZA 5.0)

Stomatal closure signalling (4):
- LOC110726089 (calcium sensing receptor, chloroplastic-like)
- AUR62032166
- LOC110683813 (protein arginine N-methyltransferase 1.5-like)
- LOC110710133 (protein arginine N-methyltransferase 1.5-like)

MapMan bin: External stimuli response > drought
Identifier: 26.5
Parent bin: External stimuli response
Child terms with annotated genes: External stimuli response > drought > stomatal closure signalling (4)
